Organism: Psychrobacillus psychrotolerans. Proteins placed by automatic annotation (unreviewed entries).

Sub-pathway: IMP from 5-formamido-1-(5-phospho-D-ribosyl)imidazole-4-carboxamide
Step 1 of 1: IMP cyclohydrolase (EC 3.5.4.10); phosphoribosylaminoimidazolecarboxamide formyltransferase (EC 2.1.2.3). Genes: purH (SAMN05421670_3386, A0A1I6AJ63)
  IMP + H2O = 5-formamido-1-(5-phospho-D-ribosyl)imidazole-4-carboxamide [RHEA:18445]
  (6R)-10-formyltetrahydrofolate + 5-amino-1-(5-phospho-beta-D-ribosyl)imidazole-4-carboxamide = 5-formamido-1-(5-phospho-D-ribosyl)imidazole-4-carboxamide + (6S)-5,6,7,8-tetrahydrofolate [RHEA:22192]

Sub-pathway: N(1)-(5-phospho-D-ribosyl)glycinamide from 5-phospho-alpha-D-ribose 1-diphosphate
Step 1 of 2: amidophosphoribosyltransferase (EC 2.4.2.14). Genes: purF (SAMN05421670_3383, A0A1I6AJ77)
  5-phospho-beta-D-ribosylamine + L-glutamate + diphosphate = 5-phospho-alpha-D-ribose 1-diphosphate + L-glutamine + H2O [RHEA:14905]
Step 2 of 2: phosphoribosylamine--glycine ligase (EC 6.3.4.13). Genes: purD (SAMN05421670_3387, A0A1I6AJ96)
  5-phospho-beta-D-ribosylamine + glycine + ATP = N(1)-(5-phospho-beta-D-ribosyl)glycinamide + ADP + phosphate + H(+) [RHEA:17453]

Sub-pathway: N(2)-formyl-N(1)-(5-phospho-D-ribosyl)glycinamide from N(1)-(5-phospho-D-ribosyl)glycinamide (10-formyl THF route)
Step 1 of 1: phosphoribosylglycinamide formyltransferase 1 (EC 2.1.2.2). Genes: purN (SAMN05421670_3385, A0A1I6AJ97)
  N(1)-(5-phospho-beta-D-ribosyl)glycinamide + (6R)-10-formyltetrahydrofolate = N(2)-formyl-N(1)-(5-phospho-beta-D-ribosyl)glycinamide + (6S)-5,6,7,8-tetrahydrofolate + H(+) [RHEA:15053]

Sub-pathway: 5-amino-1-(5-phospho-D-ribosyl)imidazole from N(2)-formyl-N(1)-(5-phospho-D-ribosyl)glycinamide
Step 1 of 2: phosphoribosylformylglycinamidine synthase (EC 6.3.5.3). Genes: purS (SAMN05421670_3380, A0A1I6AIY4), purL (SAMN05421670_3382, A0A1I6AJ79)
  N(2)-formyl-N(1)-(5-phospho-beta-D-ribosyl)glycinamide + L-glutamine + ATP + H2O = 2-formamido-N(1)-(5-O-phospho-beta-D-ribosyl)acetamidine + L-glutamate + ADP + phosphate + H(+) [RHEA:17129]
Step 1 of 2: phosphoribosylformylglycinamidine synthase (EC 6.3.5.3); glutaminase (EC 3.5.1.2). Genes: purQ (SAMN05421670_3381, A0A1I6AIZ9)
  N(2)-formyl-N(1)-(5-phospho-beta-D-ribosyl)glycinamide + L-glutamine + ATP + H2O = 2-formamido-N(1)-(5-O-phospho-beta-D-ribosyl)acetamidine + L-glutamate + ADP + phosphate + H(+) [RHEA:17129]
  L-glutamine + H2O = L-glutamate + NH4(+) [RHEA:15889]
Step 2 of 2: phosphoribosylformylglycinamidine cyclo-ligase (EC 6.3.3.1). Genes: purM (SAMN05421670_3384, A0A1I6AJ90)
  2-formamido-N(1)-(5-O-phospho-beta-D-ribosyl)acetamidine + ATP = 5-amino-1-(5-phospho-beta-D-ribosyl)imidazole + ADP + phosphate + H(+) [RHEA:23032]

Sub-pathway: 5-amino-1-(5-phospho-D-ribosyl)imidazole-4-carboxylate from 5-amino-1-(5-phospho-D-ribosyl)imidazole (N5-CAIR route)
Step 1 of 2: 5-(carboxyamino)imidazole ribonucleotide synthase (EC 6.3.4.18). Genes: purK (SAMN05421670_3377, A0A1I6AIU7)
  5-amino-1-(5-phospho-beta-D-ribosyl)imidazole + hydrogencarbonate + ATP = 5-carboxyamino-1-(5-phospho-D-ribosyl)imidazole + ADP + phosphate + 2 H(+) [RHEA:19317]
Step 2 of 2: 5-(carboxyamino)imidazole ribonucleotide mutase (EC 5.4.99.18). Genes: purE (SAMN05421670_3376, A0A1I6AIU2)
  5-carboxyamino-1-(5-phospho-D-ribosyl)imidazole + H(+) = 5-amino-1-(5-phospho-D-ribosyl)imidazole-4-carboxylate [RHEA:13193]

Sub-pathway: 5-amino-1-(5-phospho-D-ribosyl)imidazole-4-carboxamide from 5-amino-1-(5-phospho-D-ribosyl)imidazole-4-carboxylate
Step 1 of 2: phosphoribosylaminoimidazolesuccinocarboxamide synthase (EC 6.3.2.6). Genes: purC (SAMN05421670_3379, A0A1I6AJ56)
  5-amino-1-(5-phospho-D-ribosyl)imidazole-4-carboxylate + L-aspartate + ATP = (2S)-2-[5-amino-1-(5-phospho-beta-D-ribosyl)imidazole-4-carboxamido]succinate + ADP + phosphate + 2 H(+) [RHEA:22628]
Step 2 of 2: adenylosuccinate lyase (EC 4.3.2.2). Genes: SAMN05421670_3378 (A0A1I6AIV3)
  N(6)-(1,2-dicarboxyethyl)-AMP = fumarate + AMP [RHEA:16853]
  (2S)-2-[5-amino-1-(5-phospho-beta-D-ribosyl)imidazole-4-carboxamido]succinate = 5-amino-1-(5-phospho-beta-D-ribosyl)imidazole-4-carboxamide + fumarate [RHEA:23920]

Sub-pathway: formate from 10-formyl-5,6,7,8-tetrahydrofolate
Step 1 of 1: formyltetrahydrofolate deformylase (EC 3.5.1.10). Genes: purU (SAMN05421670_3636, A0A1I6AUZ5)
  (6R)-10-formyltetrahydrofolate + H2O = (6S)-5,6,7,8-tetrahydrofolate + formate + H(+) [RHEA:19833]

Pathway: IMP biosynthesis via de novo pathway (purine metabolism) in Psychrobacillus psychrotolerans.
